Lipid metabolism > sphingolipid metabolism > ceramide biosynthesis > serine C-palmitoyltransferase activity
Arabidopsis thaliana, MapMan bin assignment (MapMan store resource 532)

Identifier: 5.4.1.1
Parent bin: Lipid metabolism > sphingolipid metabolism > ceramide biosynthesis
Child terms with annotated genes: Lipid metabolism > sphingolipid metabolism > ceramide biosynthesis > serine C-palmitoyltransferase activity > serine C-palmitoyltransferase complex (6); Lipid metabolism > sphingolipid metabolism > ceramide biosynthesis > serine C-palmitoyltransferase activity > regulatory protein (ORM) (2)

Lipid metabolism > sphingolipid metabolism > ceramide biosynthesis > serine C-palmitoyltransferase activity > serine C-palmitoyltransferase complex (6):
- SPT1 (serine palmitoyltransferase 1)
- LCB1 (long-chain base1)
- AT1G06515 (transmembrane protein, putative (DUF3317))
- AT3G48790 (Pyridoxal phosphate (PLP)-dependent transferases superfamily protein)
- AT2G30942 (transmembrane protein, putative (DUF3317))
- LCB2 (long chain base2)

Lipid metabolism > sphingolipid metabolism > ceramide biosynthesis > serine C-palmitoyltransferase activity > regulatory protein (ORM) (2):
AT5G42000 AT1G01230
